EMBL GEMs Nocardia takedensis NBRC 100417: Glycolysis / Gluconeogenesis
Organism: Nocardia takedensis NBRC 100417
24 reactions and 36 genes.
The model file names no subsystems; reactions are grouped by the subsystem or pathway that their identifiers have in BiGG, VMH, KEGG or MetaCyc, so a group may be only a fragment of its pathway.

- Ethanol + NADP+ <=> Acetaldehyde + H+ + NADPH in the cytosol. Alcohol dehydrogenase (ethanol, NADP) (EC 1.1.1.1, 1.1.1.184, 1.1.1.2), encoded by WP_040706290.1 or WP_040710612.1 or WP_040712974.1.
- D-Glycerate 2-phosphate <=> H2O + Phosphoenolpyruvate in the cytosol. Enolase (EC 4.2.1.11), encoded by WP_040709901.1.
- ADP + H+ + Phosphoenolpyruvate => ATP + Pyruvate in the cytosol. Pyruvate kinase (EC 2.7.1.40), encoded by WP_040713784.1 or WP_083911281.1.
- L-Lactate + NAD+ <=> H+ + NADH + Pyruvate in the cytosol. L-lactate dehydrogenase (EC 1.1.1.27), encoded by WP_040708150.1.
- CoA + NAD+ + Pyruvate => Acetyl-CoA + CO2 + NADH in the cytosol. Pyruvate dehydrogenase (EC 2.3.1.12), encoded by WP_040705691.1 and WP_040705765.1 and WP_040710668.1.
- ATP + H2O + Pyruvate => AMP + 2 H+ + Phosphoenolpyruvate + Phosphate in the cytosol. Phosphoenolpyruvate synthase (EC 2.7.9.2), encoded by WP_040712019.1 or WP_040712977.1 or WP_083911235.1.
- Beta D glucose 6 phosphate <=> D-Fructose 6-phosphate in the cytosol. Glucose 6 phosphate isomerase (EC 5.3.1.9), no gene assigned.
- ATP + D-Fructose 6-phosphate => ADP + D-Fructose 1,6-bisphosphate + H+ in the cytosol. Phosphofructokinase (EC 2.7.1.11), encoded by WP_083911802.1 or (WP_040708937.1 and WP_083911802.1).
- D-Fructose 1,6-bisphosphate <=> Dihydroxyacetone phosphate + Glyceraldehyde 3-phosphate in the cytosol. Fructose-bisphosphate aldolase (EC 4.1.2.13), encoded by WP_040710937.1.
- Dihydroxyacetone phosphate <=> Glyceraldehyde 3-phosphate in the cytosol. Triose-phosphate isomerase (EC 5.3.1.1), encoded by WP_040705458.1 or WP_040708292.1.
- Glyceraldehyde 3-phosphate + NAD+ + Phosphate <=> 3-Phospho-D-glyceroyl phosphate + H+ + NADH in the cytosol. Glyceraldehyde-3-phosphate dehydrogenase (EC 1.2.1.59), encoded by WP_040708296.1.
- 3-Phospho-D-glycerate + ATP <=> 3-Phospho-D-glyceroyl phosphate + ADP in the cytosol. Phosphoglycerate kinase (EC 2.7.2.3), encoded by WP_040705458.1 or WP_040708294.1.
- D-Fructose 1,6-bisphosphate + H2O => D-Fructose 6-phosphate + Phosphate in the cytosol. Fructose-bisphosphatase (EC 3.1.3.11), encoded by WP_040709775.1.
- D-Glucose 6-phosphate <=> D-Fructose 6-phosphate in the cytosol. Glucose-6-phosphate isomerase (EC 5.3.1.9), encoded by WP_040710048.1.
- NAD+ + Dihydrolipolprotein => H+ + NADH + Lipoylprotein in the cytosol. Glycine-cleavage complex (EC 1.8.1.4), encoded by WP_040704658.1 and WP_040710090.1.
- GTP + Oxaloacetate => CO2 + GDP + Phosphoenolpyruvate in the cytosol. PEPCK re (EC 4.1.1.32), encoded by WP_040711206.1.
- D-Glycerate 2-phosphate <=> 3-Phospho-D-glycerate in the cytosol. Phosphoglycerate mutase (EC 5.4.2.12), encoded by WP_040705708.1 or WP_040710846.1 or WP_051030305.1.
- D-Glucose 6-phosphate + H2O => D-Glucose + Phosphate in the cytosol. Glucose-6-phosphate phosphatase (EC 3.1.3.9), encoded by WP_083911221.1.
- ATP + D-Glucose => ADP + D-Glucose 6-phosphate + H+ in the cytosol. Hexokinase (D-glucose:ATP) (EC 2.7.1.2), encoded by WP_040705794.1 or WP_040710553.1.
- Glycogen => Branching glycogen in the cytosol. 1,4-alpha-glucan branching enzyme (glycogen -> bglycogen) (EC 2.4.1.18), encoded by WP_051028981.1.
- Branching glycogen => Glycogen in the cytosol. Glycogen debranching enzyme (bglycogen -> glycogen) (EC 2.4.1.18), encoded by WP_040705934.1.
- Glycogen + Phosphate => D-Glucose 1-phosphate in the cytosol. Glycogen phosphorylase, encoded by WP_040704819.1 or WP_051028981.1.
- ATP + D-Glucose 1-phosphate + H+ => ADPglucose + Diphosphate in the cytosol. Glucose-1-phosphate adenylyltransferase (EC 2.7.7.27), encoded by WP_040705888.1 or WP_040709664.1.
- ADPglucose => ADP + Glycogen + H+ in the cytosol. Glycogen synthase (ADPGlc) (EC 2.4.1.21), no gene assigned.

Genes: WP_040706290.1, WP_040710612.1, WP_040712974.1, WP_040709901.1, WP_040710937.1, WP_040709775.1, WP_083911221.1, WP_040708296.1, WP_040704658.1, WP_040710090.1, WP_051028981.1, WP_040704819.1, WP_040705934.1, WP_040705888.1, WP_040709664.1, WP_040705794.1, WP_040710553.1, WP_040708150.1, WP_040705691.1, WP_040705765.1, WP_040710668.1, WP_040711206.1, WP_083911802.1, WP_040708937.1, WP_040710048.1, WP_040705458.1, WP_040708294.1, WP_040705708.1, WP_040710846.1, WP_051030305.1, WP_040712019.1, WP_040712977.1, WP_083911235.1, WP_040713784.1, WP_083911281.1, WP_040708292.1